Glycolysis in Winogradskyella pacifica

Class: Carbohydrate degradation. Proteins placed by automatic annotation (unreviewed entries).

Sub-pathway: D-glyceraldehyde 3-phosphate and glycerone phosphate from D-glucose
Step 2 of 4: glucose-6-phosphate isomerase (EC 5.3.1.9). Genes: pgi (DFQ09_101629, A0A3D9N932)
  alpha-D-glucose 6-phosphate = beta-D-fructose 6-phosphate [RHEA:11816]
Step 3 of 4: 6-phosphofructokinase (EC 2.7.1.11). Genes: pfkA (DFQ09_11017, A0A3D9LP97)
  beta-D-fructose 6-phosphate + ATP = beta-D-fructose 1,6-bisphosphate + ADP + H(+) [RHEA:16109]
Step 4 of 4: fructose-bisphosphate aldolase (EC 4.1.2.13). Genes: DFQ09_101252 (A0A3D9N388)
  beta-D-fructose 1,6-bisphosphate = D-glyceraldehyde 3-phosphate + dihydroxyacetone phosphate [RHEA:14729]

Sub-pathway: D-glyceraldehyde 3-phosphate from glycerone phosphate
Step 1 of 1: triose-phosphate isomerase (EC 5.3.1.1). Genes: tpiA (DFQ09_101107, A0A3D9N3B1)
  D-glyceraldehyde 3-phosphate = dihydroxyacetone phosphate [RHEA:18585]

Sub-pathway: pyruvate from D-glyceraldehyde 3-phosphate
Step 2 of 5: phosphoglycerate kinase (EC 2.7.2.3). Genes: pgk (DFQ09_107164, A0A3D9LMI8)
  (2R)-3-phosphoglycerate + ATP = (2R)-3-phospho-glyceroyl phosphate + ADP [RHEA:14801]
Step 3 of 5: phosphoglycerate mutase (2,3-diphosphoglycerate-dependent) (EC 5.4.2.11); phosphoglycerate mutase (2,3-diphosphoglycerate-independent) (EC 5.4.2.12). Genes: gpmI (DFQ09_101214, A0A3D9N5J0)
  (2R)-2-phosphoglycerate = (2R)-3-phosphoglycerate [RHEA:15901]
Step 4 of 5: phosphopyruvate hydratase (EC 4.2.1.11). Genes: eno (DFQ09_10656, A0A3D9LMH5)
  (2R)-2-phosphoglycerate = phosphoenolpyruvate + H2O [RHEA:10164]
Step 5 of 5: pyruvate kinase (EC 2.7.1.40). Genes: DFQ09_101757 (A0A3D9N546)
  pyruvate + ATP = phosphoenolpyruvate + ADP + H(+) [RHEA:18157]
